dolichyl-diphosphooligosaccharide biosynthesis

Organism: Oryza sativa japonica Nipponbare
Source: RiceCyc 3.0 (computationally predicted pathway/genome database)

Reaction steps:
1. dolichol + CTP => dolichyl-phosphate + CDP (EC 2.7.1.108; DOLICHOL-KINASE-RXN)
   no enzyme is linked to this step in the database
2. dolichyl-phosphate + UDP-N-acetyl-D-glucosamine => N-acetylglucosaminyl-diphosphodolichol + UMP (EC 2.7.8.15; 2.7.8.15-RXN)
   enzyme: UDP-N-acetylglucosamine-dolichyl-phosphate N-acetylglucosaminephosphotransferase, encoded by LOC_Os07g46640.1 (LOC_OS07G46640.1)
3. N-acetylglucosaminyl-diphosphodolichol + UDP-N-acetyl-D-glucosamine => (N-acetylglucosaminyl)2-diphosphodolichol + UDP (EC 2.4.1.141; 2.4.1.141-RXN)
   no enzyme is linked to this step in the database
4. (N-acetylglucosaminyl)2-diphosphodolichol + GDP-D-mannose => mannosyl-(N-acetylglucosaminyl)2-diphosphodolichol + GDP (EC 2.4.1.142; 2.4.1.142-RXN)
   no enzyme is linked to this step in the database
5. mannosyl-(N-acetylglucosaminyl)2-diphosphodolichol + GDP-D-mannose => (mannosyl)2-(N-acetylglucosaminyl)2-diphosphodolichol + GDP (EC 2.4.1.132; RXN-5462)
   enzyme: mannosyltransferase, encoded by LOC_Os03g46750.1 (LOC_OS03G46750.1), LOC_Os02g02110.1 (LOC_OS02G02110.1), LOC_Os01g39810.1 (LOC_OS01G39810.1), LOC_Os01g07720.1 (LOC_OS01G07720.1)
6. (mannosyl)2-(N-acetylglucosaminyl)2-diphosphodolichol + GDP-D-mannose => (mannosyl)3-(N-acetylglucosaminyl)2-diphosphodolichol + GDP (EC 2.4.1.257; RXN-5463)
   enzyme: mannosyltransferase, encoded by LOC_Os03g46750.1 (LOC_OS03G46750.1), LOC_Os02g02110.1 (LOC_OS02G02110.1), LOC_Os01g39810.1 (LOC_OS01G39810.1), LOC_Os01g07720.1 (LOC_OS01G07720.1)
7. (mannosyl)3-(N-acetylglucosaminyl)2-diphosphodolichol + GDP-D-mannose => (mannosyl)4-(N-acetylglucosaminyl)2-diphosphodolichol + GDP (EC 2.4.1.131; RXN-5464)
   no enzyme is linked to this step in the database
8. (mannosyl)4-(N-acetylglucosaminyl)2-diphosphodolichol + GDP-D-mannose => (mannosyl)5-(N-acetylglucosaminyl)2-diphosphodolichol + GDP (RXN-5465)
   no enzyme is linked to this step in the database
9. (mannosyl)5-(N-acetylglucosaminyl)2-diphosphodolichol + dolichyl β-D-mannosyl phosphate => (mannosyl)6-(N-acetylglucosaminyl)2-diphosphodolichol + dolichyl-phosphate (EC 2.4.1.258; RXN-5466)
   no enzyme is linked to this step in the database
10. (mannosyl)6-(N-acetylglucosaminyl)2-diphosphodolichol + dolichyl β-D-mannosyl phosphate => (mannosyl)7-(N-acetylglucosaminyl)2-diphosphodolichol + dolichyl-phosphate (EC 2.4.1.259; RXN-5467)
   enzyme: mannosyltransferase, encoded by LOC_Os03g46750.1 (LOC_OS03G46750.1), LOC_Os02g02110.1 (LOC_OS02G02110.1), LOC_Os01g39810.1 (LOC_OS01G39810.1), LOC_Os01g07720.1 (LOC_OS01G07720.1)
11. (mannosyl)7-(N-acetylglucosaminyl)2-diphosphodolichol + dolichyl β-D-mannosyl phosphate => (mannosyl)8-(N-acetylglucosaminyl)2-diphosphodolichol + dolichyl-phosphate (EC 2.4.1.260; RXN-5468)
   no enzyme is linked to this step in the database
12. (mannosyl)8-(N-acetylglucosaminyl)2-diphosphodolichol + dolichyl β-D-mannosyl phosphate => (mannosyl)9-(N-acetylglucosaminyl)2-diphosphodolichol + dolichyl-phosphate (EC 2.4.1.261; RXN-5469)
   enzyme: mannosyltransferase, encoded by LOC_Os03g46750.1 (LOC_OS03G46750.1), LOC_Os02g02110.1 (LOC_OS02G02110.1), LOC_Os01g39810.1 (LOC_OS01G39810.1), LOC_Os01g07720.1 (LOC_OS01G07720.1)
13. (mannosyl)9-(N-acetylglucosaminyl)2-diphosphodolichol + dolichyl β-D-glucosyl phosphate => glucosyl-(mannosyl)9-(N-acetylglucosaminyl)2-diphosphodolichol + dolichyl-phosphate (EC 2.4.1.267; RXN-5470)
   enzyme: glucosyltransferase, putative, encoded by LOC_Os09g21170.1 (LOC_OS09G21170.1), LOC_Os02g45580.1 (LOC_OS02G45580.1)
   enzyme: glucosyltransferase, encoded by LOC_Os02g51060.1 (LOC_OS02G51060.1)
14. glucosyl-(mannosyl)9-(N-acetylglucosaminyl)2-diphosphodolichol + dolichyl β-D-glucosyl phosphate => (glucosyl)2(mannosyl)9-(N-acetylglucosaminyl)2-diphosphodolichol + dolichyl-phosphate (EC 2.4.1.265; RXN-5471)
   enzyme: glucosyltransferase, putative, encoded by LOC_Os09g21170.1 (LOC_OS09G21170.1), LOC_Os02g45580.1 (LOC_OS02G45580.1)
   enzyme: glucosyltransferase, encoded by LOC_Os02g51060.1 (LOC_OS02G51060.1)
15. (glucosyl)2(mannosyl)9-(N-acetylglucosaminyl)2-diphosphodolichol + dolichyl β-D-glucosyl phosphate => oligosaccharide-diphosphodolichol + dolichyl-phosphate (EC 2.4.1.256; RXN-5472)
   no enzyme is linked to this step in the database
16. dolichyl-phosphate + UDP-D-glucose => dolichyl β-D-glucosyl phosphate + UDP (EC 2.4.1.117; 2.4.1.117-RXN)
   no enzyme is linked to this step in the database
   follows step 1
17. dolichyl-phosphate + GDP-D-mannose => dolichyl β-D-mannosyl phosphate + GDP (EC 2.4.1.83; 2.4.1.83-RXN)
   no enzyme is linked to this step in the database
   follows step 1

Genes (8): LOC_Os07g46640.1, LOC_Os03g46750.1, LOC_Os02g02110.1, LOC_Os01g39810.1, LOC_Os01g07720.1, LOC_Os09g21170.1, LOC_Os02g51060.1, LOC_Os02g45580.1

Identifier: MANNOSYL-CHITO-DOLICHOL BIOSYNTHESIS
Synonyms: mannosyl-chito-dolichol biosynthesis
Pathway class: Oligosaccharides
Expected taxonomic range: Eukaryota
Evidence: computational
